Organism: Schrenkiella parvula
Source: MapMan bin assignment (PLAZA 5.0)

Genes assigned to this bin (2):
- Sp2g01520
- Sp1g11230

MapMan bin: Lipid metabolism > glycerolipid biosynthesis > phosphatidylcholine > acyl-CoA:lysophosphatidylcholine acyltransferase
Identifier: 5.2.5.6
Parent bin: Lipid metabolism > glycerolipid biosynthesis > phosphatidylcholine
